Gut microbiome atlas model msp_0766: Galactose metabolism
Organism: unclassified Oscillibacter (metagenomic species pangenome msp_0766)
19 reactions.
The model file names no subsystems; reactions are grouped by the subsystem or pathway that their identifiers have in BiGG, VMH, KEGG or MetaCyc, so a group may be only a fragment of its pathway.

- UDP-glucose <=> UDP-galactose in the cytosol. UDPglucose 4-epimerase (EC 5.1.3.2), no gene assigned.
- UDP-galactose <=> UDP-D-galacto-1,4-furanose in the cytosol. UDP-D-galactopyranose furanomutase (EC 5.4.99.9), no gene assigned.
- UDP-glucose + D-Galactose 1-phosphate <=> UDP-galactose + Glucose-1-phosphate in the cytosol. UDPglucose:alpha-D-galactose-1-phosphate uridylyltransferase (EC 2.7.7.12), no gene assigned.
- 2-Dehydro-3-deoxy-D-galactonate 6-phosphate <=> Pyruvate + Glyceraldehyde3-phosphate in the cytosol. 2-Dehydro-3-deoxy-D-galactonate-6-phosphate (EC 4.1.2.21), no gene assigned.
- H2O + Galactosylglycerol => Glycerol + Galactose in the cytosol. Galactosylglycerol galactohydrolase (EC 3.2.1.22), no gene assigned.
- ATP + Galactose => ADP + D-Galactose 1-phosphate in the cytosol. ATP:D-galactose 1-phosphotransferase (EC 2.7.1.6), no gene assigned.
- H2O + Galactinol => Galactose + L-Inositol in the cytosol. 1-alpha-D-Galactosyl-myo-inositol galactohydrolase (EC 3.2.1.22), no gene assigned.
- H2O + Epimelibiose => Galactose + D-Mannose in the cytosol. Epimelibiose galactohydrolase (EC 3.2.1.22), no gene assigned.
- H2O + Melibiitol => Galactose + Sorbitol in the cytosol. Melibiitol galactohydrolase (EC 3.2.1.22), no gene assigned.
- D-Galactonate => H2O + 2-Dehydro-3-deoxy-D-galactonate in the cytosol. D-Galactonate hydro-lyase (EC 4.2.1.6), no gene assigned.
- ATP + D-Tagatose 6-phosphate => ADP + D-Tagatose 1,6-biphosphate in the cytosol. ATP:D-tagatose-6-phosphate 1-phosphotransferase (EC 2.7.1.11, 2.7.1.144, 2.7.1.145, 2.7.1.56), no gene assigned.
- ITP + D-Tagatose 6-phosphate <=> IDP + D-Tagatose 1,6-biphosphate in the cytosol. ITP:D-Tagatose 6-phosphate 1-phosphotransferase (EC 2.7.1.11), no gene assigned.
- CTP + D-Tagatose 6-phosphate => CDP + D-Tagatose 1,6-biphosphate in the cytosol. CTP:D-Tagatose 6-phosphate 1-phosphotransferase (EC 2.7.1.11), no gene assigned.
- UTP + D-Tagatose 6-phosphate => UDP + D-Tagatose 1,6-biphosphate in the cytosol. UTP:D-Tagatose 6-phosphate 1-phosphotransferase (EC 2.7.1.11), no gene assigned.
- H2O + Stachyose => Galactose + Melitose in the cytosol. a-galactosidase (stachyose) (EC 3.2.1.22), no gene assigned.
- H2O + Melitose => Sucrose + Galactose in the cytosol. Raffinose galactohydrolase (EC 3.2.1.22), no gene assigned.
- H2O + Sucrose => D-Glucose + D-Fructose in the cytosol. alpha-D-Glucoside glucohydrolase (EC 3.2.1.20, 3.2.1.26, 3.2.1.48), no gene assigned.
- H2O + Manninotriose => Galactose + Melibiose in the cytosol. rxn03838 (EC 3.2.1.22), no gene assigned.
- H2O + Melibiose => D-Glucose + Galactose in the cytosol. alpha-D-Glucoside glucohydrolase (EC 3.2.1.20, 3.2.1.22), no gene assigned.